Organism: Sphingopyxis italica. Proteins placed by automatic annotation (unreviewed entries).

Sub-pathway: GMP from XMP (L-Gln route)
Step 1 of 1: GMP synthase (glutamine-hydrolyzing) (EC 6.3.5.2). Genes: guaA (GGR90_002534, A0A7X5XS80)
  XMP + L-glutamine + ATP + H2O = GMP + L-glutamate + AMP + diphosphate + 2 H(+) [RHEA:11680]

Pathway: GMP biosynthesis (purine metabolism) in Sphingopyxis italica.
